Organism: Petunia axillaris
Source: MapMan bin assignment (PLAZA 5.0)

Genes assigned to this bin (3):
- Peaxi162Scf00222g00912
- Peaxi162Scf00274g00343
- Peaxi162Scf00629g00026

MapMan bin: Protein modification > phosphorylation > CAMK protein kinase superfamily > SNF1-related SnRK1 kinase complex > catalytic subunit alpha
Identifier: 18.4.5.1.1
Parent bin: Protein modification > phosphorylation > CAMK protein kinase superfamily > SNF1-related SnRK1 kinase complex
